MapMan bin: Redox homeostasis > glutathione-based redox regulation > glutathione degradation > deaminated-glutathione amidase
Species: Setaria italica
Database: MapMan bin assignment (PLAZA 5.0)
Identifier: 10.3.2.3
Parent bin: Redox homeostasis > glutathione-based redox regulation > glutathione degradation

Genes assigned to this bin (1):
- Seita.3G357400
